Plant polysaccharide degradation in Sarcina ventriculi ERR1022374
Subsystem of AGORA2 Sarcina ventriculi ERR1022374, a genome-scale metabolic model of Sarcina ventriculi ERR1022374, version 2.01. It holds 4 reactions and 2 genes.

reaction | equation | compartment | EC | gene rule | PMID
a-galactosidase (stachyose) | H2O + Stachyose <-> D-Galactose + Raffinose | cytosol | 3.2.1.22 | ERR1022374.contigs.RAST.CDS.2194 | -
Raffinose galactohydrolase | H2O + Raffinose -> D-Galactose + Sucrose | cytosol | 3.2.1.22 | ERR1022374.contigs.RAST.CDS.2194 | -
raffinose hydrolyzing enzyme | H2O + Raffinose -> D-Fructose + Melibiose | cytosol | 3.2.1.26 | ERR1022374.contigs.RAST.CDS.887 | -
a-galactosidase (melibiose) | H2O + Melibiose -> D-Galactose + D-glucose | cytosol | 3.2.1.22 | ERR1022374.contigs.RAST.CDS.2194 | -